# Protein biosynthesis > organelle machinery > plastidial ribosome > large ribosomal subunit proteome > component psRPL6

Organism: Chlamydomonas reinhardtii
Source: MapMan bin assignment (PLAZA 5.0)

Genes assigned to this bin (1):
- CHLRE_09g415950v5 (uncharacterized protein)

Identifier: 17.7.2.1.6
Parent bin: Protein biosynthesis > organelle machinery > plastidial ribosome > large ribosomal subunit proteome
